XMP biosynthesis via de novo pathway in Natrarchaeobaculum sulfurireducens

Class: Purine metabolism. Proteins placed by automatic annotation (unreviewed entries).

Sub-pathway: XMP from IMP
Step 1 of 1: IMP dehydrogenase (EC 1.1.1.205). Genes: guaB (AArcMg_2159, A0A346PEB6)
  IMP + NAD(+) + H2O = XMP + NADH + H(+) [RHEA:11708]
